# Viral life cycle - HIV-1 - Marinobacter psychrophilus
KEGG pathway mpq03250
Organism: Marinobacter psychrophilus (Prokaryotes > Bacteria > other Gammaproteobacteria > Marinobacter)
Derived from the reference map by orthology, which does not show that the pathway is active here.
Class: Genetic Information Processing > Information processing in viruses

Genes:
  ABA45_08245: cyclophilin [K03767; EC 5.2.1.8]
